A KEGG organism pathway
Organism: Amphimedon queenslandica (sponge) (Eukaryotes > Animals > other Metazoa > Poriferans)
The steps and any description are KEGG's general ones. This genome's genes are matched to them by orthology.

## Interactions and regulation (reference wiring, genes placed by orthology)
* 100631763 [PABPC]/100638044 [PABPC] binds 100638393 [TOB].
* 100631763 [PABPC]/100638044 [PABPC] activates 100640317 [CNOT7_8].

## Genes
* 100632526: m7GpppX diphosphatase-like [K12584; EC 3.6.1.59]
* 105316238: exosome complex component CSL4-like [K07573]
* 100641417: exosome complex component RRP4-like [K03679]
* 100638557: exosome complex component RRP40-like [K03681]
* 109586972: exosome complex component RRP43-like [K12586]
* 105311947: exosome complex component MTR3-like [K12587]
* 100642061: exosome complex component RRP42-like [K12589]
* 100641638: exosome complex component RRP41-like [K11600]
* 100640546: exosome complex component RRP46-like [K12590]
* 100639813: exosome complex component RRP45-like isoform X1 [K03678]
* 100637401: exosome complex exonuclease RRP44-like [K12585; EC 3.1.13.-]
* 100633351: exosome component 10-like [K12591; EC 3.1.13.-]
* 100635318: nuclear nucleic acid-binding protein C1D-like isoform X2 [K12592]
* 100641791: uncharacterized protein LOC100641791 [K12593]
* 100632772: DIS3-like exonuclease 1 [K18681; EC 3.1.13.-]
* 100640371: DIS3-like exonuclease 1 [K18681; EC 3.1.13.-]
* 100634010: non-canonical poly(A) RNA polymerase PAPD5-like [K03514; EC 2.7.7.19]
* 100635506: zinc finger CCHC domain-containing protein 7-like [K12597]
* 100632290: superkiller viralicidic activity 2-like 2 [K12598; EC 5.6.2.6]
* 100641382: helicase SKI2W [K12599; EC 5.6.2.6]
* 105312824: tetratricopeptide repeat protein 37-like isoform X1 [K12600]
* 100639496: WD repeat-containing protein 61-like [K12602]
* 100631616: CCR4-NOT transcription complex subunit 6-like [K12603; EC 3.1.13.4]
* 100636010: CCR4-NOT transcription complex subunit 1-like [K12604]
* 100632597: CCR4-NOT transcription complex subunit 2-like [K12605]
* 100637646: CCR4-NOT transcription complex subunit 2-like [K12605]
* 100638394: CCR4-NOT transcription complex subunit 2-like [K12605]
* 109583388: CCR4-NOT transcription complex subunit 2-like [K12605]
* 100638414: CCR4-NOT transcription complex subunit 3-like [K12580]
* 100632654: uncharacterized protein LOC100632654 isoform X1 [K10643; EC 2.3.2.27]
* 100640317: CCR4-NOT transcription complex subunit 7-like [K12581]
* 100633543: cell differentiation protein RCD1 homolog [K12606]
* 100631848: CCR4-NOT transcription complex subunit 10-like [K12607]
* 100633205: ATP-dependent RNA helicase DHX36 [K14442; EC 5.6.2.6]
* 109580255: poly(A)-specific ribonuclease PARN-like domain-containing protein 1 [K01148; EC 3.1.13.4]
* 100638393: protein BTG2-like [K14443]
* 100631763: polyadenylate-binding protein 1-like [K13126]
* 100638044: polyadenylate-binding protein 4-like [K13126]
* 100632976: m7GpppN-mRNA hydrolase-like [K12613; EC 3.6.1.62]
* 100640873: probable ATP-dependent RNA helicase DDX6 [K12614; EC 5.6.2.7]
* 105312786: enhancer of mRNA-decapping protein 4-like [K12616]
* 100641709: protein PAT1 homolog 1-like [K12617]
* 100632707: 5'-3' exoribonuclease 1-like [K12618; EC 3.1.13.-]
* 100640875: 5'-3' exoribonuclease 2-like [K12619; EC 3.1.13.-]
* 100632565: U8 snoRNA-decapping enzyme-like [K16855; EC 3.6.1.62, 3.6.1.64]
* 100638662: U6 snRNA-associated Sm-like protein LSm1 [K12620]
* 100642141: U6 snRNA-associated Sm-like protein LSm1 [K12620]
* 100636659: U6 snRNA-associated Sm-like protein LSm2 [K12621]
* 100635851: U6 snRNA-associated Sm-like protein LSm3 [K12622]
* 100633302: U6 snRNA-associated Sm-like protein LSm4 [K12623]
* 100639706: U6 snRNA-associated Sm-like protein LSm4 [K12623]
* 100636859: U6 snRNA-associated Sm-like protein LSm5 [K12624]
* 100640003: U6 snRNA-associated Sm-like protein LSm6 [K12625]
* 100634218: U6 snRNA-associated Sm-like protein LSm7 [K12626]
* 100640983: U6 snRNA-associated Sm-like protein LSm8 [K12627]
* 100633963: enolase-like [K01689; EC 4.2.1.11]
* 100639188: polyribonucleotide nucleotidyltransferase 1, mitochondrial-like [K00962; EC 2.7.7.8]
* 100636927: ATP-dependent DNA helicase Q-like SIM [K03654; EC 5.6.2.4]
* 100639172: ATP-dependent DNA helicase Q-like SIM [K03654; EC 5.6.2.4]
* 100641194: ATP-dependent DNA helicase Q-like 3 [K03654; EC 5.6.2.4]
* 105313494: uncharacterized protein LOC105313494 [K03654; EC 5.6.2.4]
* 105316681: uncharacterized protein LOC105316681 [K03654; EC 5.6.2.4]
* 100634020: ATP-dependent 6-phosphofructokinase, muscle type-like [K00850; EC 2.7.1.11]
* 100641128: stress-70 protein, mitochondrial-like isoform X1 [K04043]
* 100634895: 60 kDa heat shock protein, mitochondrial-like [K04077; EC 5.6.1.7]

This pathway is RNA degradation - Amphimedon queenslandica (sponge).
KEGG pathway aqu03018
Class: Genetic Information Processing > Folding, sorting and degradation

The correct processing, quality control and turnover of cellular RNA molecules are critical to many aspects in the expression of genetic information. In eukaryotes, two major pathways of mRNA decay exist and both pathways are initiated by poly(A) shortening of the mRNA. In the 5' to 3' pathway, this is followed by decapping which then permits the 5' to 3' exonucleolytic degradation of transcripts. In the 3' to 5' pathway, the exosome, a large multisubunit complex, plays a key role. The exosome exists in archaeal cells, too. In bacteria, endoribonuclease E, a key enzyme involved in RNA decay and processing, organizes a protein complex called degradosome. RNase E or R interacts with the phosphate-dependent exoribonuclease polynucleotide phosphorylase, DEAD-box helicases, and additional factors in the RNA-degrading complex.

## Related pathways
* mRNA surveillance pathway
